Organism: Microbacteriaceae bacterium SG E 30 P1, genome GCA_020535405.1 (Actinomycetota); 1 of 3 orthologous groups of one pathway present.

- LplA, Lipoate-protein ligase A (COG0095; EC 6.3.1.20): LH407_08160 (UDF12142.1, 349 aa)
  L-lysyl-[lipoyl-carrier protein] + (R)-lipoate + ATP = N(6)-[(R)-lipoyl]-L-lysyl-[lipoyl-carrier protein] + AMP + diphosphate + H(+)
Not found in this genome: LipA (COG0320), LipB (COG0321)

Pathway or system: Lipoate biosynthesis.
